Organism: Marinobacter salinus. Proteins placed by automatic annotation (unreviewed entries).

Member: enoyl-[acyl-carrier-protein] reductase (NADH) (EC 1.3.1.9). Genes: BKP64_05085 (A0A1D9GJ85)
  a 2,3-saturated acyl-[ACP] + NAD(+) = a (2E)-enoyl-[ACP] + NADH + H(+) [RHEA:10240]
Member: beta-ketoacyl-[acyl-carrier-protein] synthase III (EC 2.3.1.180). Genes: fabH (BKP64_06010, A0A1D9GJE6)
  malonyl-[ACP] + acetyl-CoA + H(+) = 3-oxobutanoyl-[ACP] + CO2 + CoA [RHEA:12080]
Member: 3-hydroxyacyl-[acyl-carrier-protein] dehydratase (EC 4.2.1.59). Genes: BKP64_18840 (A0A1D9GRP2)
  a (3R)-hydroxyacyl-[ACP] = a (2E)-enoyl-[ACP] + H2O [RHEA:13097]
Member: 3-oxoacyl-[acyl-carrier-protein] reductase (EC 1.1.1.100). Genes: BKP64_00855 (A0A1D9GH20), fabG (BKP64_03365, A0A1D9GIT4)
  a (3R)-hydroxyacyl-[ACP] + NADP(+) = a 3-oxoacyl-[ACP] + NADPH + H(+) [RHEA:17397]
Member: beta-ketoacyl-[acyl-carrier-protein] synthase I (EC 2.3.1.41). Genes: BKP64_11160 (A0A1D9GMD7), BKP64_18835 (A0A1D9GR07)
  a fatty acyl-[ACP] + malonyl-[ACP] + H(+) = a 3-oxoacyl-[ACP] + holo-[ACP] + CO2 [RHEA:22836]
  (3Z)-decenoyl-[ACP] + malonyl-[ACP] + H(+) = 3-oxo-(5Z)-dodecenoyl-[ACP] + holo-[ACP] + CO2 [RHEA:54940]
Member: beta-ketoacyl-[acyl-carrier-protein] synthase I (EC 2.3.1.41); beta-ketoacyl-[acyl-carrier-protein] synthase II (EC 2.3.1.179). Genes: BKP64_03375 (A0A1D9GI38)
  a fatty acyl-[ACP] + malonyl-[ACP] + H(+) = a 3-oxoacyl-[ACP] + holo-[ACP] + CO2 [RHEA:22836]
  (9Z)-hexadecenoyl-[ACP] + malonyl-[ACP] + H(+) = 3-oxo-(11Z)-octadecenoyl-[ACP] + holo-[ACP] + CO2 [RHEA:55040]
Other members. Genes: acpP (BKP64_03370, A0A1D9GIC3), BKP64_05820 (A0A1D9GJC5), BKP64_17600 (A0A1D9GQB4)

Pathway: fatty acid biosynthesis (lipid metabolism) in Marinobacter salinus.
